Spermidine biosynthesis in Thermoanaerobacter wiegelii Rt8.B1

Class: Amine and polyamine biosynthesis. Proteins placed by automatic annotation (unreviewed entries).

Sub-pathway: spermidine from putrescine
Step 1 of 1: spermidine synthase (EC 2.5.1.16). Genes: speE (Thewi_1288, G2MWG3)
  S-adenosyl 3-(methylsulfanyl)propylamine + putrescine = S-methyl-5'-thioadenosine + spermidine + H(+) [RHEA:12721]
